Chorismate biosynthesis in Tenacibaculum adriaticum

Class: Metabolic intermediate biosynthesis. Proteins placed by automatic annotation (unreviewed entries).

Sub-pathway: chorismate from D-erythrose 4-phosphate and phosphoenolpyruvate
Step 3 of 7: 3-dehydroquinate dehydratase (EC 4.2.1.10). Genes: aroQ (C7447_102148, A0A5S5DVM6)
  3-dehydroquinate = 3-dehydroshikimate + H2O [RHEA:21096]
Step 5 of 7: shikimate kinase (EC 2.7.1.71). Genes: aroK (C7447_102179, A0A5S5DSJ5)
  shikimate + ATP = 3-phosphoshikimate + ADP + H(+) [RHEA:13121]
Step 6 of 7: 3-phosphoshikimate 1-carboxyvinyltransferase (EC 2.5.1.19). Genes: C7447_1037 (A0A5S5DSL1)
  3-phosphoshikimate + phosphoenolpyruvate = 5-O-(1-carboxyvinyl)-3-phosphoshikimate + phosphate [RHEA:21256]
Step 7 of 7: chorismate synthase (EC 4.2.3.5). Genes: aroC (C7447_103376, A0A5S5DR40)
  5-O-(1-carboxyvinyl)-3-phosphoshikimate = chorismate + phosphate [RHEA:21020]
